One subsystem of AGORA2 Eggerthella lenta 11C, a genome-scale metabolic model of Eggerthella lenta 11C, version 2.01: 7 reactions and 14 genes.

- 3,4-Dihydroxymandelaldehyde + H+ + NADH ⇌ 3,4-Dihydroxyphenylethyleneglycol + NAD+ in the cytosol. 3, 4-Dihydroxyphenylethyleneglycol:NAD+ Oxidoreductase (EC 1.1.1.1), encoded by Eggerthella_lenta_11C.CDS.2701 or Eggerthella_lenta_11C.CDS.2701_CDS. Rhea 31150; KEGG R04880; MetaNetX MNXR94833.
- L-dopa + H+ → CO2 + Dopamine in the cytosol. 3-Hydroxy-L-Tyrosine Carboxy-Lyase (EC 4.1.1.28), encoded by Eggerthella_lenta_11C.CDS.868 or Eggerthella_lenta_11C.CDS.868_CDS. MetaNetX MNXR94896.
- 5-Carboxy-2-oxohept-3-enedioate + H+ → 2-Hydroxyhepta-2-4-dienedioate + CO2 in the cytosol. 5 carboxy 2 oxohept 3 enedioate decarboxylation (EC 4.1.1.68), encoded by Eggerthella_lenta_11C.CDS.1187_CDS or Eggerthella_lenta_11C.CDS.1187. MetaNetX MNXR85217.
- NAD+ + Prephenate → 3-(4-hydroxyphenyl)pyruvate + CO2 + NADH in the cytosol. prephenate dehydrogenase (EC 1.3.1.12), encoded by Eggerthella_lenta_11C.CDS.93 or Eggerthella_lenta_11C.CDS.93_CDS. MetaNetX MNXR4402.
- 2-Oxoglutarate + L-tyrosine ⇌ 3-(4-hydroxyphenyl)pyruvate + L-glutamate in the cytosol. Tyrosine Transaminase (EC 2.6.1.1, 2.6.1.5, 2.6.1.57, 2.6.1.9), encoded by (Eggerthella_lenta_11C.CDS.3156 or Eggerthella_lenta_11C.CDS.3156_CDS or Eggerthella_lenta_11C.CDS.2393 or Eggerthella_lenta_11C.CDS.2393_CDS) or (Eggerthella_lenta_11C.CDS.2393_CDS or Eggerthella_lenta_11C.CDS.2393) or (unknown gene and (Eggerthella_lenta_11C.CDS.2327_CDS or Eggerthella_lenta_11C.CDS.2327)). KEGG R00734; MetaNetX MNXR105000.
- NADP+ + Prephenate → 3-(4-hydroxyphenyl)pyruvate + CO2 + NADPH in the cytosol. PrephenateNADP+ oxidoreductase(decarboxylating) (EC 1.3.1.13), encoded by Eggerthella_lenta_11C.CDS.93 or Eggerthella_lenta_11C.CDS.93_CDS. MetaNetX MNXR4403.
- H+ + L-tyrosine → CO2 + Tyramine in the cytosol. L-Tyrosine Carboxy-Lyase (EC 4.1.1.25, 4.1.1.28), encoded by Eggerthella_lenta_11C.CDS.868 or Eggerthella_lenta_11C.CDS.868_CDS. KEGG R00736; MetaNetX MNXR104990.

Genes: Eggerthella_lenta_11C.CDS.2701, Eggerthella_lenta_11C.CDS.2701_CDS, Eggerthella_lenta_11C.CDS.868, Eggerthella_lenta_11C.CDS.868_CDS, Eggerthella_lenta_11C.CDS.1187_CDS, Eggerthella_lenta_11C.CDS.1187, Eggerthella_lenta_11C.CDS.93, Eggerthella_lenta_11C.CDS.93_CDS, Eggerthella_lenta_11C.CDS.3156, Eggerthella_lenta_11C.CDS.3156_CDS, Eggerthella_lenta_11C.CDS.2393, Eggerthella_lenta_11C.CDS.2393_CDS, Eggerthella_lenta_11C.CDS.2327_CDS, Eggerthella_lenta_11C.CDS.2327

Subsystem: Tyrosine metabolism